Organism: Methylocystis hirsuta. Proteins placed by automatic annotation (unreviewed entries).

Sub-pathway: XMP from xanthine
Step 1 of 1: xanthine phosphoribosyltransferase (EC 2.4.2.22); hypoxanthine phosphoribosyltransferase (EC 2.4.2.8). Genes: gpt (D1O30_18345, A0A3M9XTB8)
  XMP + diphosphate = xanthine + 5-phospho-alpha-D-ribose 1-diphosphate [RHEA:10800]
  IMP + diphosphate = hypoxanthine + 5-phospho-alpha-D-ribose 1-diphosphate [RHEA:17973]
  GMP + diphosphate = guanine + 5-phospho-alpha-D-ribose 1-diphosphate [RHEA:25424]

Pathway: XMP biosynthesis via salvage pathway (purine metabolism) in Methylocystis hirsuta.
